Capsule polysaccharide biosynthesis in Enterococcus ratti

Class: Capsule biogenesis. Proteins placed by automatic annotation (unreviewed entries).

Member: non-specific protein-tyrosine kinase (EC 2.7.10.2). Genes: RV14_GL000390 (A0A1L8WIJ3), RV14_GL000179 (A0A1L8WLJ0), RV14_GL001989 (A0A1L8WPS3)
  L-tyrosyl-[protein] + ATP = O-phospho-L-tyrosyl-[protein] + ADP + H(+) [RHEA:10596]
